amino acid metabolism > synthesis > aromatic aa > chorismate > chorismate synthase
Physcomitrium patens, MapMan bin assignment (MapMan 3, cosmoss V1.6)

Identifier: 13.1.6.1.7
Parent bin: amino acid metabolism > synthesis > aromatic aa > chorismate

Genes assigned to this bin (2):
- Pp1s28_168V6.1
- Pp1s28_168V6.2
